# Arginine biosynthesis - Ectopseudomonas khazarica
KEGG pathway pkh00220
Organism: Ectopseudomonas khazarica (Prokaryotes > Bacteria > other Gammaproteobacteria > Ectopseudomonas)
Derived from the reference map by orthology, which does not show that the pathway is active here.
Only part of this genome's gene assignments is listed here.
Class: Metabolism > Amino acid metabolism

Ornithine biosynthesis, glutamate => ornithine (module M00028, complete in this genome)
1. L-Glutamate => N-Acetyl-L-glutamate. Acetyl-CoA + L-Glutamate <=> CoA + N-Acetyl-L-glutamate (R00259, EC 2.3.1.1). Catalysed by glutamate N-acetyltransferase / amino-acid N-acetyltransferase: argJ (JLK41_04910); amino-acid N-acetyltransferase: argA (JLK41_01720).
2. N-Acetyl-L-glutamate => N-Acetyl-L-glutamate 5-phosphate. ATP + N-Acetyl-L-glutamate <=> ADP + N-Acetyl-L-glutamate 5-phosphate (R02649, EC 2.7.2.8). Catalysed by acetylglutamate kinase: argB (JLK41_24075).
3. N-Acetyl-L-glutamate 5-phosphate => N-Acetyl-L-glutamate 5-semialdehyde. N-Acetyl-L-glutamate 5-semialdehyde + Orthophosphate + NADP+ <=> N-Acetyl-L-glutamate 5-phosphate + NADPH + H+ (R03443, EC 1.2.1.38). Catalysed by N-acetyl-gamma-glutamyl-phosphate reductase: JLK41_21800.
4. N-Acetyl-L-glutamate 5-semialdehyde => N-Acetylornithine. N-Acetylornithine + 2-Oxoglutarate <=> N-Acetyl-L-glutamate 5-semialdehyde + L-Glutamate (R02283, EC 2.6.1.11). Catalysed by acetylornithine/N-succinyldiaminopimelate aminotransferase: JLK41_22235.
5. N-Acetylornithine => L-Ornithine. N-Acetylornithine + H2O <=> Acetate + L-Ornithine (R00669, EC 3.5.1.16). Catalysed by acetylornithine deacetylase: argE (JLK41_01715), argE (JLK41_23800). Alternatively: N-Acetylornithine + L-Glutamate <=> L-Ornithine + N-Acetyl-L-glutamate (R02282, EC 2.3.1.35). Catalysed by glutamate N-acetyltransferase / amino-acid N-acetyltransferase: argJ.

Arginine biosynthesis, ornithine => arginine (module M00844, complete in this genome)
1. Carbamoyl phosphate + L-Ornithine => L-Citrulline. Carbamoyl phosphate + L-Ornithine <=> Orthophosphate + L-Citrulline (R01398, EC 2.1.3.3). Catalysed by ornithine carbamoyltransferase: JLK41_05530, argF (JLK41_18585).
2. L-Citrulline + L-Aspartate => N-(L-Arginino)succinate. ATP + L-Citrulline + L-Aspartate <=> AMP + Diphosphate + N-(L-Arginino)succinate (R01954, EC 6.3.4.5). Catalysed by argininosuccinate synthase: JLK41_07250.
3. N-(L-Arginino)succinate => L-Arginine + Fumarate. N-(L-Arginino)succinate <=> Fumarate + L-Arginine (R01086, EC 4.3.2.1). Catalysed by argininosuccinate lyase: argH (JLK41_01310), JLK41_05705.

Ornithine-ammonia cycle (module M00978, partly present)
1. Ammonia => L-Glutamine. ATP + L-Glutamate + Ammonia <=> ADP + Orthophosphate + L-Glutamine (R00253, EC 6.3.1.2). Catalysed by glutamine synthetase: JLK41_01655, JLK41_01660, JLK41_10575, glnT (JLK41_14870), JLK41_16385, glnA (JLK41_22610), JLK41_24005, JLK41_24840.
2. L-Glutamine => Carbamoyl phosphate. 2 ATP + L-Glutamine + HCO3- + H2O <=> 2 ADP + Orthophosphate + L-Glutamate + Carbamoyl phosphate (R00575, EC 6.3.5.5). Catalysed by carbamoyl-phosphate synthase large subunit: carB (JLK41_20070); carbamoyl-phosphate synthase small subunit: carA (JLK41_20075).
3. Carbamoyl phosphate => L-Citrulline. Reaction R01398 (JLK41_05530, argF), as in step 1 of module M00844.
4. L-Citrulline => N-(L-Arginino)succinate. Reaction R01954 (JLK41_07250), as in step 2 of module M00844.
5. N-(L-Arginino)succinate => L-Arginine. Reaction R01086 (argH, JLK41_05705), as in step 3 of module M00844.
6. L-Arginine => CO2 + Ammonia. Reaction R13308.

Further reactions
N-Acetyl-L-citrulline => L-Citrulline. N-Acetyl-L-citrulline + H2O <=> Acetate + L-Citrulline (R09107, EC 3.5.1.16). Catalysed by acetylornithine deacetylase: argE.
L-Glutamate <=> Ammonia. L-Glutamate + NAD+ + H2O <=> 2-Oxoglutarate + Ammonia + NADH + H+ (R00243, EC 1.4.1.2). Catalysed by glutamate dehydrogenase: JLK41_16665.
Ammonia <=> Carbamoyl phosphate. ATP + Ammonia + HCO3- <=> ADP + Carbamoyl phosphate + H2O (R00150, EC 2.7.2.2). Catalysed by carbamate kinase: arcC (JLK41_05525).
L-Glutamate <=> Ammonia. L-Glutamate + NADP+ + H2O <=> 2-Oxoglutarate + Ammonia + NADPH + H+ (R00248, EC 1.4.1.4). Catalysed by glutamate dehydrogenase (NADP+): gdhA (JLK41_09575).
L-Arginine <=> L-Citrulline. L-Arginine + H2O <=> L-Citrulline + Ammonia (R00552, EC 3.5.3.6). Catalysed by arginine deiminase: arcA (JLK41_05535).
L-Glutamine => Ammonia. L-Glutamine + H2O <=> L-Glutamate + Ammonia (R00256, EC 3.5.1.2, 6.3.5.5). Catalysed by glutaminase: glsB (JLK41_00540); carbamoyl-phosphate synthase large subunit: carB; carbamoyl-phosphate synthase small subunit: carA.
Urea <=> Urea-1-carboxylate. ATP + Urea + HCO3- <=> ADP + Orthophosphate + Urea-1-carboxylate (R00774, EC 6.3.4.6). Catalysed by urea/guanidine carboxylase: uca (JLK41_07065).
Urea-1-carboxylate => CO2. Urea-1-carboxylate + H2O <=> 2 CO2 + 2 Ammonia (R00005, EC 3.5.1.54). Catalysed by allophanate hydrolase: atzF (JLK41_03610).
Urea => Ammonia + HCO3-. Urea + 2 H2O <=> HCO3- + 2 Ammonia (R13420, EC 3.5.1.5). Catalysed by urease subunit alpha: ureC (JLK41_03550); urease subunit beta: JLK41_03555; urease subunit gamma: ureA (JLK41_03565).
2-Oxoglutarate => L-Glutamate. L-Alanine + 2-Oxoglutarate <=> Pyruvate + L-Glutamate (R00258, EC 2.6.1.2). Catalysed by alanine-synthesizing transaminase: JLK41_11245.
2-Oxoglutarate => L-Glutamate. L-Aspartate + 2-Oxoglutarate <=> Oxaloacetate + L-Glutamate (R00355, EC 2.6.1.1). Catalysed by aspartate aminotransferase: JLK41_17715.

Modules complete in this genome
Ornithine biosynthesis, glutamate => ornithine (M00028)
Arginine biosynthesis, ornithine => arginine (M00844)
